Path2Models BMID000000141837: Sphingolipid metabolism
Organism: Caldicellulosiruptor kronotskyensis (strain DSM 18902 / VKM B-2412 / 2002)
3 reactions and 5 genes.
The model assigns no subsystems; reactions are grouped by the KEGG pathway of their KEGG reaction, so a group may be only a fragment of its pathway. Arrows are two-way because the pipeline did not curate directions.

reaction | equation | compartment | EC | gene rule | PMID
Digalactosylceramide galactohydrolase | H2O + lactosyl-N-acylsphingosine <=> D-galactosyl-N-acylsphingosine + D-galactopyranose | intracellular | 3.2.1.22 | Calkro_0579 or Calkro_0708 or Calkro_1590 or Calkro_2165 | -
D-Glucosyl-N-acylsphingosine glucohydrolase | H2O + beta-D-glucosyl-(1<->1)-ceramide <=> N-acylsphingosine + D-glucopyranose | intracellular | 3.2.1.45, 3.2.1.62 | Calkro_0115 | -
UDP-glucose:N-acylsphingosine D-glucosyltransferase | H(+) + UDP + beta-D-glucosyl-(1<->1)-ceramide <=> N-acylsphingosine + UDP-D-glucose(2-) | intracellular | 2.4.1.80 | Calkro_0115 | -

Genes: Calkro_0579, Calkro_0708, Calkro_1590, Calkro_2165, Calkro_0115